Pathway: O-Antigen nucleotide sugar biosynthesis - Saltatorellus ferox Poly30
KEGG pathway sfeo00541
Organism: Saltatorellus ferox Poly30
Derived from the reference map by orthology, which does not show that the pathway is active here.
Only part of this genome's gene assignments is listed here.
Class: Metabolism > Glycan biosynthesis and metabolism

Reactions:
- Sedoheptulose 7-phosphate <=> D-glycero-beta-D-manno-Heptose 7-phosphate (R05645, EC 5.3.1.28). Catalysed by D-sedoheptulose 7-phosphate isomerase: gmhA (Poly30_55260).
- Sedoheptulose 7-phosphate <=> D-glycero-alpha-D-manno-Heptose 7-phosphate (R09769, EC 5.3.1.28). Catalysed by D-sedoheptulose 7-phosphate isomerase: gmhA.
